# Cell wall organisation > sporopollenin > biosynthesis > long-chain fatty acid hydroxylase (CYP704B)

Organism: Beta vulgaris subsp. vulgaris
Source: MapMan bin assignment (MapMan store resource 534)

Genes assigned to this bin (1):
- bv6_153550_ggso

Identifier: 21.8.1.8
Parent bin: Cell wall organisation > sporopollenin > biosynthesis
